Pathway: Arginine and proline metabolism - Parasphingorhabdus halotolerans
KEGG pathway phao00330
Organism: Parasphingorhabdus halotolerans (Prokaryotes > Bacteria > Alphaproteobacteria > Parasphingorhabdus)
Genes are placed on KEGG's reference pathway by orthology. The organism may not use every step.
Class: Metabolism > Amino acid metabolism

## Proline biosynthesis, glutamate => proline (module M00015, complete in this genome)
1) L-Glutamate => L-Glutamyl 5-phosphate. ATP + L-Glutamate <=> ADP + L-Glutamyl 5-phosphate (R00239, EC 2.7.2.11). Catalysed by glutamate 5-kinase: HF685_08380.
2) L-Glutamyl 5-phosphate => L-Glutamate 5-semialdehyde. L-Glutamate 5-semialdehyde + Orthophosphate + NADP+ <=> L-Glutamyl 5-phosphate + NADPH + H+ (R03313, EC 1.2.1.41). Catalysed by glutamate-5-semialdehyde dehydrogenase: HF685_11525.
3) L-Glutamate 5-semialdehyde <=> (S)-1-Pyrroline-5-carboxylate. L-Glutamate 5-semialdehyde <=> (S)-1-Pyrroline-5-carboxylate + H2O (R03314). Non-enzymatic.
4) (S)-1-Pyrroline-5-carboxylate <=> L-Proline. L-Proline + NADP+ <=> (S)-1-Pyrroline-5-carboxylate + NADPH + H+ (R01251, EC 1.5.1.2). Catalysed by pyrroline-5-carboxylate reductase: HF685_14520.

## Proline degradation, proline => glutamate (module M00970, complete in this genome)
1) L-Proline => (S)-1-Pyrroline-5-carboxylate. L-Proline + Quinone <=> (S)-1-Pyrroline-5-carboxylate + Hydroquinone (R01253, EC 1.5.5.2). Catalysed by RHH-type transcriptional regulator, proline utilization regulon repressor / proline dehydrogenase / delta 1-pyrroline-5-carboxylate dehydrogenase: putA (HF685_00985).
2) (S)-1-Pyrroline-5-carboxylate <=> L-Glutamate 5-semialdehyde. L-Glutamate 5-semialdehyde <=> (S)-1-Pyrroline-5-carboxylate + H2O (R03314). Non-enzymatic.
3) L-Glutamate 5-semialdehyde => L-Glutamate. L-Glutamate 5-semialdehyde + NADP+ + H2O <=> L-Glutamate + NADPH + H+ (R13148, EC 1.2.1.88). Catalysed by RHH-type transcriptional regulator, proline utilization regulon repressor / proline dehydrogenase / delta 1-pyrroline-5-carboxylate dehydrogenase: putA.

## Arginine succinyltransferase pathway, arginine => glutamate (module M00879, partly present)
1) L-Arginine => N2-Succinyl-L-arginine. Succinyl-CoA + L-Arginine <=> CoA + N2-Succinyl-L-arginine (R00832, EC 2.3.1.109). Catalysed by arginine N-succinyltransferase: HF685_15780.
2) N2-Succinyl-L-arginine => N2-Succinyl-L-ornithine. N2-Succinyl-L-arginine + 2 H2O <=> N2-Succinyl-L-ornithine + CO2 + 2 Ammonia (R04189, EC 3.5.3.23). Catalysed by succinylarginine dihydrolase: HF685_15775.
3) N2-Succinyl-L-ornithine => N-Succinyl-L-glutamate 5-semialdehyde. Reaction R04217. No gene is listed for this step.
4) N-Succinyl-L-glutamate 5-semialdehyde => N-Succinyl-L-glutamate. N-Succinyl-L-glutamate 5-semialdehyde + NAD+ + H2O <=> N-Succinyl-L-glutamate + NADH + H+ (R05049, EC 1.2.1.71). Catalysed by succinylglutamic semialdehyde dehydrogenase: astD (HF685_03965).
5) N-Succinyl-L-glutamate => L-Glutamate. Reaction R00411. No gene is listed for this step.

## Further reactions
* N4-Acetylaminobutanal => 4-Acetamidobutanoate. N4-Acetylaminobutanal + NAD+ + H2O <=> 4-Acetamidobutanoate + NADH + H+ (R05050, EC 1.2.1.3). Catalysed by aldehyde dehydrogenase (NAD+): HF685_05265, HF685_15215.
* (S)-1-Pyrroline-5-carboxylate <=> L-Proline. L-Proline + NAD+ <=> (S)-1-Pyrroline-5-carboxylate + NADH + H+ (R01248, EC 1.5.1.2). Catalysed by pyrroline-5-carboxylate reductase: HF685_14520.
* L-Ornithine => Putrescine. L-Ornithine <=> Putrescine + CO2 (R00670, EC 4.1.1.17). Catalysed by ornithine decarboxylase: HF685_02440.
* Agmatine => N-Carbamoylputrescine. Agmatine + H2O <=> N-Carbamoylputrescine + Ammonia (R01416, EC 3.5.3.12). Catalysed by agmatine deiminase: HF685_00195, HF685_10110.
* N-Carbamoylputrescine => Putrescine. N-Carbamoylputrescine + H2O <=> Putrescine + CO2 + Ammonia (R01152, EC 3.5.1.53). Catalysed by N-carbamoylputrescine amidase: aguB (HF685_00210).
* 4-Aminobutyraldehyde => 4-Aminobutanoate. 4-Aminobutyraldehyde + NADP+ + H2O <=> 4-Aminobutanoate + NADPH + H+ (R01986, EC 1.2.1.3). Catalysed by aldehyde dehydrogenase (NAD+): HF685_05265, HF685_15215.
* 4-Aminobutyraldehyde => 4-Aminobutanoate. 4-Aminobutyraldehyde + NAD+ + H2O <=> 4-Aminobutanoate + NADH + H+ (R02549, EC 1.2.1.3). Catalysed by aldehyde dehydrogenase (NAD+): HF685_05265, HF685_15215.
* N-Methylhydantoin <=> N-Carbamoylsarcosine. ATP + N-Methylhydantoin + 2 H2O <=> ADP + Orthophosphate + N-Carbamoylsarcosine (R03187, EC 3.5.2.14). Catalysed by N-methylhydantoinase A: HF685_11815; N-methylhydantoinase B: HF685_11810.
* L-Glutamate 5-semialdehyde => L-Glutamate. L-Glutamate 5-semialdehyde + NAD+ + H2O <=> L-Glutamate + NADH + H+ (R00245, EC 1.2.1.88). Catalysed by RHH-type transcriptional regulator, proline utilization regulon repressor / proline dehydrogenase / delta 1-pyrroline-5-carboxylate dehydrogenase: putA.
* (S)-1-Pyrroline-5-carboxylate => L-Glutamate. (S)-1-Pyrroline-5-carboxylate + NAD+ + 2 H2O <=> L-Glutamate + NADH + H+ (R00707, EC 1.2.1.88). Catalysed by RHH-type transcriptional regulator, proline utilization regulon repressor / proline dehydrogenase / delta 1-pyrroline-5-carboxylate dehydrogenase: putA.
* L-Proline => Hydroxyproline. L-Proline + 2-Oxoglutarate + Oxygen <=> Hydroxyproline + Succinate + CO2 (R01252, EC 1.14.11.2). Catalysed by prolyl 4-hydroxylase: HF685_00070, HF685_12685.
* L-1-Pyrroline-3-hydroxy-5-carboxylate => Hydroxyproline. Hydroxyproline + NAD+ <=> L-1-Pyrroline-3-hydroxy-5-carboxylate + NADH + H+ (R03291, EC 1.5.1.2). Catalysed by pyrroline-5-carboxylate reductase: HF685_14520.
* L-1-Pyrroline-3-hydroxy-5-carboxylate => Hydroxyproline. Hydroxyproline + NADP+ <=> L-1-Pyrroline-3-hydroxy-5-carboxylate + NADPH + H+ (R03293, EC 1.5.1.2). Catalysed by pyrroline-5-carboxylate reductase: HF685_14520.
* L-4-Hydroxyglutamate semialdehyde => L-erythro-4-Hydroxyglutamate. L-erythro-4-Hydroxyglutamate + NADH + H+ <=> L-4-Hydroxyglutamate semialdehyde + NAD+ + H2O (R05051, EC 1.2.1.88). Catalysed by RHH-type transcriptional regulator, proline utilization regulon repressor / proline dehydrogenase / delta 1-pyrroline-5-carboxylate dehydrogenase: putA.
* L-erythro-4-Hydroxyglutamate => (4R)-4-Hydroxy-2-oxoglutarate. L-erythro-4-Hydroxyglutamate + 2-Oxoglutarate <=> (4R)-4-Hydroxy-2-oxoglutarate + L-Glutamate (R05052, EC 2.6.1.1). Catalysed by aspartate aminotransferase: HF685_06150.
* L-erythro-4-Hydroxyglutamate => (4R)-4-Hydroxy-2-oxoglutarate. D-Aspartate + (4R)-4-Hydroxy-2-oxoglutarate <=> Oxaloacetate + L-erythro-4-Hydroxyglutamate (R05053, EC 2.6.1.21). Catalysed by D-alanine transaminase: HF685_15685.
* L-1-Pyrroline-3-hydroxy-5-carboxylate => L-erythro-4-Hydroxyglutamate. L-1-Pyrroline-3-hydroxy-5-carboxylate + NAD+ + 2 H2O <=> L-erythro-4-Hydroxyglutamate + NADH + H+ (R04444, EC 1.2.1.88). Catalysed by RHH-type transcriptional regulator, proline utilization regulon repressor / proline dehydrogenase / delta 1-pyrroline-5-carboxylate dehydrogenase: putA.
* L-1-Pyrroline-3-hydroxy-5-carboxylate => L-erythro-4-Hydroxyglutamate. L-1-Pyrroline-3-hydroxy-5-carboxylate + NADP+ + 2 H2O <=> L-erythro-4-Hydroxyglutamate + NADPH + H+ (R04445, EC 1.2.1.88). Catalysed by RHH-type transcriptional regulator, proline utilization regulon repressor / proline dehydrogenase / delta 1-pyrroline-5-carboxylate dehydrogenase: putA.

## Modules complete in this genome
* Proline biosynthesis, glutamate => proline (M00015)
* Proline degradation, proline => glutamate (M00970)
